S-adenosyl-L-methionine biosynthesis in Alkalilimnicola ehrlichii

Class: Amino-acid biosynthesis. Proteins placed by automatic annotation (unreviewed entries).

Sub-pathway: S-adenosyl-L-methionine from L-methionine
Step 1 of 1: methionine adenosyltransferase (EC 2.5.1.6). Genes: metK (CAL65_01625, A0A3E0X3S7)
  L-methionine + ATP + H2O = S-adenosyl-L-methionine + phosphate + diphosphate [RHEA:21080]
